Purine salvage in Salinibaculum sp. KK48

Genome GCF_030505615.1 (Euryarchaeota); 1 of 5 orthologous groups present.

- Apt, Adenine/guanine phosphoribosyltransferases (COG0503; EC 2.4.2.7): QYL91_RS05855 (WP_302082446.1, 189 aa)
Not found in this genome: DeoD (COG0813), XapA (COG0005), HptA (COG0634), Hpt1 (COG2236)
